Organism: Budvicia aquatica. Proteins placed by automatic annotation (unreviewed entries).

Member: cellulose synthase (UDP-forming) (EC 2.4.1.12). Genes: bcsA (CRN84_01045, A0A2C6DCP0)
  [(1->4)-beta-D-glucosyl](n) + UDP-alpha-D-glucose = [(1->4)-beta-D-glucosyl](n+1) + UDP + H(+) [RHEA:19929]
Other members. Genes: CRN84_01040 (A0A2C6DFP2), CRN84_01030 (A0A2C6DHW2)

Pathway: bacterial cellulose biosynthesis (glycan metabolism) in Budvicia aquatica.
